A KEGG organism pathway
Organism: Psychrobacter raelei (Prokaryotes > Bacteria > other Gammaproteobacteria > Psychrobacter)
Projected from a reference pathway through KEGG orthologs, so not all of it need apply to this organism.
Only part of this genome's gene assignments is listed here.

## Reaction sequence 1
Step 1: Nitrate => Nitrite. Nitrite + Acceptor + H2O <=> Nitrate + Reduced acceptor (R00798, EC 1.7.99.-). Catalysed by nitrate reductase / nitrite oxidoreductase, alpha subunit: MN210_04665; nitrate reductase / nitrite oxidoreductase, beta subunit: narH (MN210_04670); nitrate reductase gamma subunit: narI (MN210_04680). Alternatively: Nitrate + Hydroquinone <=> Nitrite + Quinone + H2O (R09497, EC 1.7.5.1). Catalysed by nitrate reductase / nitrite oxidoreductase, alpha subunit: MN210_04665; nitrate reductase / nitrite oxidoreductase, beta subunit: narH; nitrate reductase gamma subunit: narI.
Step 2: Nitrite => Ammonia. Ammonia + 3 NAD+ + 2 H2O <=> Nitrite + 3 NADH + 3 H+ (R00787, EC 1.7.1.15). Catalysed by nitrite reductase (NADH) large subunit: nirB (MN210_10260); nitrite reductase (NADH) small subunit: nirD (MN210_10265).

## Further reactions
- Ammonia => L-Glutamine. ATP + L-Glutamate + Ammonia <=> ADP + Orthophosphate + L-Glutamine (R00253, EC 6.3.1.2). Catalysed by glutamine synthetase: glnA (MN210_11200).
- L-Glutamate <=> Ammonia. L-Glutamate + NADP+ + H2O <=> 2-Oxoglutarate + Ammonia + NADPH + H+ (R00248, EC 1.4.1.13, 1.4.1.4). Catalysed by glutamate dehydrogenase (NADP+): gdhA (MN210_07600); glutamate synthase (NADPH) large chain: gltB (MN210_16580).
- L-Glutamine => L-Glutamate. 2 L-Glutamate + NADP+ <=> L-Glutamine + 2-Oxoglutarate + NADPH + H+ (R00114, EC 1.4.1.13). Catalysed by glutamate synthase (NADPH) large chain: gltB.

The pathway described above: Nitrogen metabolism - Psychrobacter raelei
KEGG pathway prae00910
Class: Metabolism > Energy metabolism

## Modules complete in this genome
- Dissimilatory nitrate reduction, nitrate => ammonia (M00530)
